Ligases: forming carbon-carbon bonds (EC 6.4) in the metabolic network seed_Seed220668_1 of Lactiplantibacillus plantarum (strain ATCC BAA-793 / NCIMB 8826 / WCFS1) (Lactobacillus plantarum)

- Pyruvate:carbon-dioxide ligase (ADP-forming) (rxn00250): hydrogencarbonate + ATP + pyruvate <=> ADP + H(+) + oxaloacetate + phosphate [cytoplasm]. Genes: peg.1781. EC 6.4.1.1
- Acetyl-CoA:carbon-dioxide ligase (ADP-forming) (rxn06673): acetyl-CoA + Carboxybiotin-carboxyl-carrier protein <=> malonyl-CoA + Holo-[carboxylase] [cytoplasm]. Genes: peg.1395 and peg.1396. EC 6.4.1.2
